# Two-component system - Paludibacter propionicigenes
KEGG pathway ppn02020
Organism: Paludibacter propionicigenes (Prokaryotes > Bacteria > Bacteroidota > Paludibacter)
Derived from the reference map by orthology, which does not show that the pathway is active here.
Class: Environmental Information Processing > Signal transduction

[Interactions and regulation (reference wiring, genes placed by orthology)]
* Orthophosphate is linked to Palpr_1731 [phoR]/Palpr_1769 [phoR]/Palpr_2759 [phoR] (relation type not given).
* Potassium cation activates Palpr_2667 [kdpD]/Palpr_1547 [kdpD].
* Palpr_2667 [kdpD]/Palpr_1547 [kdpD] activates Palpr_2668 [kdpE]/Palpr_1546 [kdpE] by phosphorylation.
* Palpr_2668 [kdpE]/Palpr_1546 [kdpE] induces expression of Palpr_2664 [kdpA], Palpr_2665 [kdpB] and Palpr_2666 [kdpC].

[Genes]
* Palpr_1731: integral membrane sensor signal transduction histidine kinase [K07636; EC 2.7.13.3]
* Palpr_1769: integral membrane sensor signal transduction histidine kinase [K07636; EC 2.7.13.3]
* Palpr_2759: integral membrane sensor signal transduction histidine kinase [K07636; EC 2.7.13.3]
* Palpr_1616: phosphate ABC transporter substrate-binding protein, PhoT family [K02040]
* Palpr_1762: phosphate ABC transporter substrate-binding protein, PhoT family [K02040]
* Palpr_1019: efflux transporter, RND family, MFP subunit [K07798]
* Palpr_1017: acriflavin resistance protein [K07787]
* Palpr_2667: osmosensitive K channel signal transduction histidine kinase [K07646; EC 2.7.13.3]
* Palpr_1547: integral membrane sensor signal transduction histidine kinase [K07646; EC 2.7.13.3]
* Palpr_2668: two component transcriptional regulator, winged helix family [K07667]
* Palpr_1546: two component transcriptional regulator, winged helix family [K07667]
* Palpr_2664: potassium-transporting ATPase, A subunit [K01546]
* Palpr_2665: K+-transporting ATPase, B subunit [K01547; EC 7.2.2.6]
* Palpr_2666: potassium-transporting ATPase, C subunit [K01548]
* Palpr_0001: chromosomal replication initiator protein DnaA [K02313]
* Palpr_0291: integral membrane sensor signal transduction histidine kinase [K13532; EC 2.7.13.3]
* Palpr_2173: two component transcriptional regulator, LuxR family [K07689]
* Palpr_2914: two component transcriptional regulator, LuxR family [K07692]
* Palpr_1098: nitrogen regulatory protein P-II [K04751]
* Palpr_1102: nitrogen regulatory protein P-II [K04751]
* Palpr_1104: L-glutamine synthetase [K01915; EC 6.3.1.2]
* Palpr_1355: transcriptional regulator, NifA subfamily, Fis Family [K02584]
* Palpr_1439: DNA-binding protein Fis [K02584]
* Palpr_2230: RNA polymerase, sigma 54 subunit, RpoN/SigL [K03092]
* Palpr_2169: MCP methyltransferase, CheR-type [K00575; EC 2.1.1.80]
* Palpr_1857: cytochrome bd quinol oxidase subunit 1 apoprotein [K00425; EC 7.1.1.7]
* Palpr_1856: cytochrome bd quinol oxidase subunit 2 apoprotein [K00426; EC 7.1.1.7]
* Palpr_2698: outer membrane efflux protein [K12340]
* Palpr_0091: outer membrane efflux protein [K12340]
* Palpr_0389: outer membrane efflux protein [K12340]
* Palpr_0172: outer membrane efflux protein [K12340]
* Palpr_0262: outer membrane efflux protein [K12340]
* Palpr_2728: outer membrane efflux protein [K12340]
* Palpr_2315: polysaccharide export protein [K01991]
* Palpr_0251: polysaccharide export protein, BexD/CtrA/VexA family protein [K01991]
* Palpr_0398: Soluble ligand binding domain [K01991]
* Palpr_0252: polysaccharide export protein [K01991]
* Palpr_2799: protein tyrosine phosphatase [K25307; EC 3.1.3.48]
* Palpr_0399: capsular exopolysaccharide family [K16692; EC 2.7.10.3]
* Palpr_0250: capsular exopolysaccharide family [K16692; EC 2.7.10.3]
* Palpr_2316: capsular exopolysaccharide family [K16692; EC 2.7.10.3]
* Palpr_1122: UDP-N-acetylglucosamine 2-epimerase [K01791; EC 5.1.3.14]
* Palpr_1811: Cellulase [K01179; EC 3.2.1.4]
* Palpr_1774: non-processive endocellulase [K01179; EC 3.2.1.4]
* Palpr_0244: glycoside hydrolase family 5 [K01179; EC 3.2.1.4]
* Palpr_0669: glycoside hydrolase family 9 [K01179; EC 3.2.1.4]
* Palpr_0671: glycoside hydrolase family 5 [K01179; EC 3.2.1.4]
* Palpr_1662: glycoside hydrolase family 5 [K01179; EC 3.2.1.4]
* Palpr_0628: glycoside hydrolase family 9 domain protein [K01179; EC 3.2.1.4]
* Palpr_2972: glycoside hydrolase family 9 [K01179; EC 3.2.1.4]
* Palpr_2527: RNA polymerase, sigma-24 subunit, ECF subfamily [K23514]
* Palpr_2162: RNA polymerase, sigma-24 subunit, ECF subfamily [K23514]
* Palpr_2516: RNA polymerase, sigma-24 subunit, ECF subfamily [K23514]
* Palpr_2510: RNA polymerase, sigma-24 subunit, ECF subfamily [K23514]
* Palpr_2528: anti-FecI sigma factor, FecR [K07165]
* Palpr_2511: anti-FecI sigma factor, FecR [K07165]
* Palpr_2517: anti-FecI sigma factor, FecR [K07165]
